Pathway: Dopaminergic synapse - Macrotis lagotis (bilby)
KEGG pathway mlao04728
Organism: Macrotis lagotis (bilby) (Eukaryotes > Animals > Mammals > other Metatheria)
Genes are placed on KEGG's reference pathway by orthology. The organism may not use every step.
Only part of this genome's gene assignments is listed here.
Class: Organismal Systems > Nervous system

[Interactions and regulation (reference wiring, genes placed by orthology)]
Dopamine activates DRD2, DRD1, DRD5 and DRD3/DRD4.
DRD5 activates 141496428 [GNAQ] and GNAS/GNAL.
GNAS/GNAL activates ADCY5.
ADCY5 activates 3',5'-Cyclic AMP.
3',5'-Cyclic AMP activates PRKACA/PRKACB/141500013 [PKA].
PRKACA/PRKACB/141500013 [PKA] activates CREB1 group (CREB1, ATF2, ATF4, CREB3L2, CREB3, CREB3L3, CREB3L4, CREB3L1, CREB5, ATF6B), PPP1R1B, CACNA1C/CACNA1D, GRIN2A/GRIN2B and GRIA1 group (GRIA1, GRIA2, GRIA3, GRIA4) by phosphorylation.
PRKACA/PRKACB/141500013 [PKA] indirectly activates MAPK11 group (MAPK11, MAPK12, MAPK13, MAPK14, MAPK9, MAPK10, MAPK8).
PRKACA/PRKACB/141500013 [PKA] inhibits 141507809 [SCN1A] by phosphorylation.
MAPK11 group activates FOS.
PPP1R1B inhibits PPP1CC group (PPP1CC, PPP1CB, PPP1CA, 141515072 [PPP1C]).
PPP1CC group inhibits CACNA1C/CACNA1D, GRIN2A/GRIN2B and GRIA1 group by dephosphorylation.
141496428 [GNAQ] activates PLCB4 group (PLCB4, PLCB1, PLCB3, PLCB2).
PLCB4 group activates D-myo-Inositol 1,4,5-trisphosphate and Diacylglycerol.
D-myo-Inositol 1,4,5-trisphosphate activates ITPR1/ITPR2.
Diacylglycerol activates PRKCA/PRKCB/PRKCG.
PRKCA/PRKCB/PRKCG activates FOS.
DRD1 activates 141496428 [GNAQ] and GNAS/GNAL.
DRD2 activates SLC6A3.
DRD2 activates GNAI3 group (GNAI3, GNAI1, GNAI2, GNAO1, GNB1, GNB2, GNB5, GNG3, GNG4, GNG5, GNG7, GNG8, GNG10, GNG12, GNG13, GNGT1, GNGT2, 141495117 [GNG11]) and the complex of ARRB1/ARRB2 + PPP2CA group (PPP2CA, PPP2CB, PPP2R1B, PPP2R2A, PPP2R2B, PPP2R2C, PPP2R2D, PPP2R3C, PPP2R3B, PPP2R3A, PPP2R5C, PPP2R5A, PPP2R5B, PPP2R5E, PPP2R5D, 141509713 [PPP2R1]).
GNAI3 group activates KCNJ3 group (KCNJ3, KCNJ6, KCNJ9, KCNJ5) and PLCB4 group.
GNAI3 group inhibits CACNA1A/CACNA1B, 141507809 [SCN1A] and ADCY5.
DRD3/DRD4 activates GNAI3 group.
Calcium cation activates CALM1/141494992 [CALM], PRKCA/PRKCB/PRKCG and CREB1 group.
CALM1/141494992 [CALM] activates PPP3CC/PPP3CA/PPP3CB and CAMK2B group (CAMK2B, CAMK2A, CAMK2D, CAMK2G).
PPP3CC/PPP3CA/PPP3CB inhibits PPP1R1B and CACNA1C/CACNA1D by dephosphorylation.
PPP2CA group inhibits AKT1/AKT2/AKT3 by dephosphorylation.
AKT1/AKT2/AKT3 inhibits GSK3A/GSK3B by phosphorylation.
GSK3A/GSK3B indirectly inhibits GRIN2A/GRIN2B and the complex of KIF5B/KIF5C/KIF5A + GRIA1 group.
GSK3A/GSK3B indirectly activates the complex of CLOCK + BMAL1.

[Genes]
141506931: monoamine oxidase [K00274; EC 1.4.3.4]
MAOA (141506932): monoamine oxidase [K00274; EC 1.4.3.4]
COMT (141501996): catechol O-methyltransferase [K00545; EC 2.1.1.6]
TOMT (141508578): catechol O-methyltransferase [K00545; EC 2.1.1.6]
DDC (141496121): aromatic-L-amino-acid/L-tryptophan decarboxylase [K01593; EC 4.1.1.28, 4.1.1.105]
141494992: calmodulin-alpha-like [K02183]
CALM1 (141522247): calmodulin-1 [K02183]
CLOCK (141517921): circadian locomoter output cycles kaput protein [K02223; EC 2.3.1.48]
BMAL1 (141518370): aryl hydrocarbon receptor nuclear translocator-like protein 1 [K02296]
PRKCA (141514180): classical protein kinase C alpha type [K02677; EC 2.7.11.13]
GSK3B (141507171): glycogen synthase kinase 3 beta [K03083; EC 2.7.11.26]
PPP2R1B (141508235): serine/threonine-protein phosphatase 2A regulatory subunit A [K03456]
141509713: serine/threonine-protein phosphatase 2A regulatory subunit A [K03456]
DRD1 (141506002): dopamine receptor D1 [K04144]
DRD2 (141488420): dopamine receptor D2 [K04145]
DRD3 (141507144): dopamine receptor D3 [K04146]
DRD4 (141519359): dopamine receptor D4 [K04147]
CACNA1A (141500406): voltage-dependent calcium channel P/Q type alpha-1A [K04344]
141500013: protein kinase A [K04345; EC 2.7.11.11]
PRKACA (141500440): protein kinase A [K04345; EC 2.7.11.11]
PRKACB (141512685): protein kinase A [K04345; EC 2.7.11.11]
GNG12 (141512350): guanine nucleotide-binding protein G(I)/G(S)/G(O) subunit gamma-12 [K04347]
PPP3CC (141504253): serine/threonine-protein phosphatase 2B catalytic subunit [K04348; EC 3.1.3.16]
PPP3CA (141517271): serine/threonine-protein phosphatase 2B catalytic subunit [K04348; EC 3.1.3.16]
PPP3CB (141520903): serine/threonine-protein phosphatase 2B catalytic subunit [K04348; EC 3.1.3.16]
PPP2R2A (141494054): serine/threonine-protein phosphatase 2A regulatory subunit B [K04354]
PPP2R2B (141506162): serine/threonine-protein phosphatase 2A regulatory subunit B [K04354]
PPP2R2C (141518102): serine/threonine-protein phosphatase 2A regulatory subunit B [K04354]
PPP2R2D (141520556): serine/threonine-protein phosphatase 2A regulatory subunit B [K04354]
ATF4 (141515428): cyclic AMP-dependent transcription factor ATF-4 [K04374]
FOS (141522331): proto-oncogene protein c-fos [K04379]
PPP2CA (141506626): serine/threonine-protein phosphatase 2A catalytic subunit [K04382; EC 3.1.3.16]
PPP2CB (141517349): serine/threonine-protein phosphatase 2A catalytic subunit [K04382; EC 3.1.3.16]
ARRB1 (141508353): beta-arrestin [K04439]
ARRB2 (141514523): beta-arrestin [K04439]
MAPK9 (141505911): mitogen-activated protein kinase 8/9/10 (c-Jun N-terminal kinase) [K04440; EC 2.7.11.24]
MAPK10 (141517534): mitogen-activated protein kinase 8/9/10 (c-Jun N-terminal kinase) [K04440; EC 2.7.11.24]
MAPK8 (141521017): mitogen-activated protein kinase 8/9/10 (c-Jun N-terminal kinase) [K04440; EC 2.7.11.24]
MAPK11 (141515526): p38 MAP kinase [K04441; EC 2.7.11.24]
MAPK12 (141515527): p38 MAP kinase [K04441; EC 2.7.11.24]
MAPK13 (141523336): p38 MAP kinase [K04441; EC 2.7.11.24]
MAPK14 (141523339): p38 MAP kinase [K04441; EC 2.7.11.24]
ATF2 (141507730): cyclic AMP-dependent transcription factor ATF-2 [K04450]
AKT1 (141506437): RAC serine/threonine-protein kinase [K04456; EC 2.7.11.1]
AKT2 (141509479): RAC serine/threonine-protein kinase [K04456; EC 2.7.11.1]
AKT3 (141513246): RAC serine/threonine-protein kinase [K04456; EC 2.7.11.1]
CAMK2B (141504792): calcium/calmodulin-dependent protein kinase (CaM kinase) II [K04515; EC 2.7.11.17]
CAMK2A (141506144): calcium/calmodulin-dependent protein kinase (CaM kinase) II [K04515; EC 2.7.11.17]
CAMK2D (141517545): calcium/calmodulin-dependent protein kinase (CaM kinase) II [K04515; EC 2.7.11.17]
CAMK2G (141520916): calcium/calmodulin-dependent protein kinase (CaM kinase) II [K04515; EC 2.7.11.17]
GNAO1 (141505443): guanine nucleotide-binding protein G(o) subunit alpha [K04534]
GNB1 (141509290): guanine nucleotide-binding protein G(I)/G(S)/G(T) subunit beta-1 [K04536]
GNB2 (141514483): guanine nucleotide-binding protein G(I)/G(S)/G(T) subunit beta-2 [K04537]
GNB5 (141521774): guanine nucleotide-binding protein subunit beta-5 [K04539]
GNG3 (141518894): guanine nucleotide-binding protein G(I)/G(S)/G(O) subunit gamma-3 [K04540]
GNG4 (141511204): guanine nucleotide-binding protein G(I)/G(S)/G(O) subunit gamma-4 [K04541]
GNG5 (141512681): guanine nucleotide-binding protein G(I)/G(S)/G(O) subunit gamma-5 [K04542]
GNG7 (141500981): guanine nucleotide-binding protein G(I)/G(S)/G(O) subunit gamma-7 [K04543]
GNG8 (141491908): guanine nucleotide-binding protein G(I)/G(S)/G(O) subunit gamma-8 [K04544]
GNG10 (141501789): guanine nucleotide-binding protein G(I)/G(S)/G(O) subunit gamma-10 [K04545]
141495117: guanine nucleotide-binding protein G(I)/G(S)/G(O) subunit gamma-11 [K04546]
GNG13 (141495595): guanine nucleotide-binding protein G(I)/G(S)/G(O) subunit gamma-13 [K04547]
GNGT1 (141495116): guanine nucleotide-binding protein G(T) subunit gamma-T1 [K04548]
GNGT2 (141513912): guanine nucleotide-binding protein G(I)/G(S)/G(O) subunit gamma-T2 [K04549]
GNAI3 (141488353): guanine nucleotide-binding protein G(i) subunit alpha [K04630]
GNAI1 (141493117): guanine nucleotide-binding protein G(i) subunit alpha [K04630]
GNAI2 (141496010): guanine nucleotide-binding protein G(i) subunit alpha [K04630]
GNAS (141504944): guanine nucleotide-binding protein G(s) subunit alpha [K04632]
GNAL (141502435): guanine nucleotide-binding protein G(olf) subunit alpha [K04633]
141496428: guanine nucleotide-binding protein G(q) subunit alpha [K04634]
141507809: voltage-gated sodium channel type I alpha [K04833]
CACNA1B (141505054): voltage-dependent calcium channel N type alpha-1B [K04849]
CACNA1C (141493517): voltage-dependent calcium channel L type alpha-1C [K04850]
CACNA1D (141496630): voltage-dependent calcium channel L type alpha-1D [K04851]
ITPR1 (141496290): inositol 1,4,5-triphosphate receptor type 1 [K04958]
ITPR2 (141494213): inositol 1,4,5-triphosphate receptor type 2 [K04959]
KCNJ3 (141507878): potassium inwardly-rectifying channel subfamily J member 3 [K04997]
KCNJ5 (141508063): potassium inwardly-rectifying channel subfamily J member 5 [K04999]
KCNJ6 (141520663): potassium inwardly-rectifying channel subfamily J member 6 [K05000]
KCNJ9 (141511223): potassium inwardly-rectifying channel subfamily J member 9 [K05002]
SLC6A3 (141498239): solute carrier family 6 (neurotransmitter transporter, dopamine) member 3 [K05036]
GRIA1 (141506110): glutamate receptor 1 [K05197]
GRIA2 (141517748): glutamate receptor 2 [K05198]
GRIA3 (141498450): glutamate receptor 3 [K05199]
GRIA4 (141508195): glutamate receptor 4 [K05200]
GRIN2A (141495248): glutamate receptor ionotropic, NMDA 2A [K05209]
GRIN2B (141493340): glutamate receptor ionotropic, NMDA 2B [K05210]
DRD5 (141516404): dopamine receptor D5 [K05840]
PLCB4 (141504452): phosphatidylinositol phospholipase C, beta [K05858; EC 3.1.4.11]
PLCB1 (141504455): phosphatidylinositol phospholipase C, beta [K05858; EC 3.1.4.11]
PLCB3 (141518832): phosphatidylinositol phospholipase C, beta [K05858; EC 3.1.4.11]
PLCB2 (141522028): phosphatidylinositol phospholipase C, beta [K05858; EC 3.1.4.11]
CREB1 (141491015): cyclic AMP-responsive element-binding protein 1 [K05870]
PPP1CC (141501573): serine/threonine-protein phosphatase PP1 catalytic subunit [K06269; EC 3.1.3.16]
PPP1CB (141504658): serine/threonine-protein phosphatase PP1 catalytic subunit [K06269; EC 3.1.3.16]
141515072: serine/threonine-protein phosphatase PP1 catalytic subunit [K06269; EC 3.1.3.16]
PPP1CA (141518690): serine/threonine-protein phosphatase PP1 catalytic subunit [K06269; EC 3.1.3.16]
ADCY5 (141507221): adenylate cyclase 5 [K08045; EC 4.6.1.1]
SLC18A1 (141514402): MFS transporter, DHA1 family, solute carrier family 18 (vesicular amine transporter), member A1/2 [K08155]
SLC18A2 (141521235): MFS transporter, DHA1 family, solute carrier family 18 (vesicular amine transporter), member A1/2 [K08155]
GSK3A (141509676): glycogen synthase kinase 3 alpha [K08822; EC 2.7.11.26]
CREB5 (141494410): cyclic AMP-responsive element-binding protein 5 [K09047]
CREB3L2 (141492890): cyclic AMP-responsive element-binding protein 3 [K09048]
CREB3 (141495172): cyclic AMP-responsive element-binding protein 3 [K09048]
CREB3L3 (141500643): cyclic AMP-responsive element-binding protein 3 [K09048]
CREB3L4 (141513520): cyclic AMP-responsive element-binding protein 3 [K09048]
CREB3L1 (141518494): cyclic AMP-responsive element-binding protein 3 [K09048]
ATF6B (141523448): cyclic AMP-dependent transcription factor ATF-6 beta [K09049]
KIF5B (141492626): kinesin family member 5 (plus-end-directed kinesin ATPase) [K10396; EC 5.6.1.3]
KIF5C (141507468): kinesin family member 5 (plus-end-directed kinesin ATPase) [K10396; EC 5.6.1.3]
KIF5A (141515043): kinesin family member 5 (plus-end-directed kinesin ATPase) [K10396; EC 5.6.1.3]
PPP2R3C (141506533): serine/threonine-protein phosphatase 2A regulatory subunit B'' [K11583]
PPP2R3B (141506692): serine/threonine-protein phosphatase 2A regulatory subunit B'' [K11583]
PPP2R3A (141507298): serine/threonine-protein phosphatase 2A regulatory subunit B'' [K11583]
PPP2R5C (141506376): serine/threonine-protein phosphatase 2A regulatory subunit B' [K11584]
PPP2R5A (141513112): serine/threonine-protein phosphatase 2A regulatory subunit B' [K11584]
PPP2R5B (141518807): serine/threonine-protein phosphatase 2A regulatory subunit B' [K11584]
PPP2R5E (141522489): serine/threonine-protein phosphatase 2A regulatory subunit B' [K11584]
PPP2R5D (141523640): serine/threonine-protein phosphatase 2A regulatory subunit B' [K11584]
PPP1R1B (141513837): protein phosphatase 1 regulatory subunit 1B [K15494]
PRKCB (141495469): classical protein kinase C beta type [K19662; EC 2.7.11.13]
PRKCG (141509944): classical protein kinase C gamma type [K19663; EC 2.7.11.13]
